A KEGG organism pathway
Organism: Methanocaldococcus jannaschii (Prokaryotes > Archaea > Methanobacteriota > Methanocaldococcus)
Derived from the reference map by orthology, which does not show that the pathway is active here.

Reactions
- L-Tyrosine <=> 3-(4-Hydroxyphenyl)pyruvate. L-Tyrosine + 2-Oxoglutarate <=> 3-(4-Hydroxyphenyl)pyruvate + L-Glutamate (R00734, EC 2.6.1.1, 2.6.1.9). Catalysed by aspartate aminotransferase: MJ_0001; histidinol-phosphate aminotransferase: MJ_0955.
- Prephenate => 3-(4-Hydroxyphenyl)pyruvate. Prephenate + NAD+ <=> 3-(4-Hydroxyphenyl)pyruvate + CO2 + NADH + H+ (R01728, EC 1.3.1.12). Catalysed by prephenate dehydrogenase: MJ_0612.

Compounds on the reference map, across all species
L-Tyrosine; L-Proline; Prephenate; 3-(4-Hydroxyphenyl)pyruvate; Coumermycin A1; Novobiocin; Clorobiocin; 3-Dimethylallyl-4-hydroxyphenylpyruvate; 3-Dimethylallyl-4-hydroxymandelic acid; 3-Dimethylallyl-4-hydroxybenzoate; 3-Dimethylallyl-4-hydroxybenzaldehyde; 3-Dimethylallyl-beta-hydroxy-L-tyrosyl-[pcp]; L-Tyrosyl-[pcp]; beta-Hydroxy-L-tyrosyl-[pcp]; beta-Keto-L-tyrosyl-[pcp]; 2-Hydroxy-beta-keto-L-tyrosyl-[pcp]; 3-Amino-4,7-dihydroxycoumarin; 3-Amino-4,7-dihydroxy-8-chlorocoumarin; L-Prolyl-[pcp]; Chlorobiocic acid; Novclobiocin 105; Novclobiocin 104; Novobiocic acid; Demethyldecarbamoylnovobiocin; Decarbamoylnovobiocin; 3-Methylpyrrole-2,4-dicarboxylic acid; Coumermic acid; Coumermycin D; dTDP-5-dimethyl-L-lyxose; Pyrrole-2-carbonyl-[pcp]; 8-Demethylnovobiocic acid; 5-[[(4,7-Dihydroxy-2-oxo-2H-1-benzopyran-3-yl)amino]carbonyl]-4-methyl-1H-pyrrole-3-carboxylate

This pathway is Novobiocin biosynthesis - Methanocaldococcus jannaschii.
KEGG pathway mja00401
Class: Metabolism > Biosynthesis of other secondary metabolites

Related pathways
- Arginine and proline metabolism; Phenylalanine, tyrosine and tryptophan biosynthesis
